A KEGG organism pathway
Organism: Dokdonia sp. 4H-3-7-5 (Prokaryotes > Bacteria > Bacteroidota > Dokdonia)
Derived from the reference map by orthology, which does not show that the pathway is active here.

Reaction sequence 1 (genes listed for only part of it)
Step 1: GTP => 2,5-Diamino-6-(5-phospho-D-ribosylamino)pyrimidin-4(3H)-one. GTP + 4 H2O <=> Formate + 2,5-Diamino-6-(5-phospho-D-ribosylamino)pyrimidin-4(3H)-one + 2 Orthophosphate (R00425, EC 3.5.4.25). Catalysed by GTP cyclohydrolase II: Krodi_0908; 3,4-dihydroxy 2-butanone 4-phosphate synthase / GTP cyclohydrolase II: Krodi_0213.
Step 2: 2,5-Diamino-6-(5-phospho-D-ribosylamino)pyrimidin-4(3H)-one => 5-Amino-6-(5'-phosphoribosylamino)uracil. 2,5-Diamino-6-(5-phospho-D-ribosylamino)pyrimidin-4(3H)-one + H2O <=> 5-Amino-6-(5'-phosphoribosylamino)uracil + Ammonia (R03459, EC 3.5.4.26). Catalysed by diaminohydroxyphosphoribosylaminopyrimidine deaminase / 5-amino-6-(5-phosphoribosylamino)uracil reductase: Krodi_0436.
Step 3: 5-Amino-6-(5'-phosphoribosylamino)uracil => 5-Amino-6-(5'-phospho-D-ribitylamino)uracil. 5-Amino-6-(5'-phospho-D-ribitylamino)uracil + NADP+ <=> 5-Amino-6-(5'-phosphoribosylamino)uracil + NADPH + H+ (R03458, EC 1.1.1.193). Catalysed by diaminohydroxyphosphoribosylaminopyrimidine deaminase / 5-amino-6-(5-phosphoribosylamino)uracil reductase: Krodi_0436.
Step 4: 5-Amino-6-(5'-phospho-D-ribitylamino)uracil => 5-Amino-6-(1-D-ribitylamino)uracil. Reaction R07280. No gene is listed for this step.
Step 5: New starting compound: D-Ribulose 5-phosphate => L-3,4-Dihydroxybutan-2-one 4-phosphate. D-Ribulose 5-phosphate <=> L-3,4-Dihydroxybutan-2-one 4-phosphate + Formate (R07281, EC 4.1.99.12). Catalysed by 3,4-dihydroxy 2-butanone 4-phosphate synthase / GTP cyclohydrolase II: Krodi_0213.
Step 6: 5-Amino-6-(1-D-ribitylamino)uracil + L-3,4-Dihydroxybutan-2-one 4-phosphate => 6,7-Dimethyl-8-(D-ribityl)lumazine. 5-Amino-6-(1-D-ribitylamino)uracil + L-3,4-Dihydroxybutan-2-one 4-phosphate <=> 6,7-Dimethyl-8-(D-ribityl)lumazine + 2 H2O + Orthophosphate (R04457, EC 2.5.1.78). Catalysed by 6,7-dimethyl-8-ribityllumazine synthase: Krodi_0469.
Step 7: 6,7-Dimethyl-8-(D-ribityl)lumazine => Riboflavin. 2 6,7-Dimethyl-8-(D-ribityl)lumazine <=> Riboflavin + 5-Amino-6-(1-D-ribitylamino)uracil (R00066, EC 2.5.1.9). Catalysed by riboflavin synthase: Krodi_0667.
Step 8: Riboflavin => FMN. ATP + Riboflavin <=> ADP + FMN (R00549, EC 2.7.1.26). Catalysed by riboflavin kinase / FMN adenylyltransferase: Krodi_0995.
Step 9: FMN => FAD. ATP + FMN <=> Diphosphate + FAD (R00161, EC 2.7.7.2). Catalysed by riboflavin kinase / FMN adenylyltransferase: Krodi_0995.

Name of this pathway: Riboflavin metabolism - Dokdonia sp. 4H-3-7-5
KEGG pathway kdi00740
Class: Metabolism > Metabolism of cofactors and vitamins
